Organism: Physcomitrium patens
Source: MapMan bin assignment (PLAZA 5.0)

Genes assigned to this bin (28):
LOC112273073, LOC112273530, LOC112277182, LOC112277486, LOC112280265, LOC112280418, LOC112281000, LOC112281547, LOC112282381, LOC112282403, LOC112283904, LOC112284446, LOC112285054, LOC112286022, LOC112288479, LOC112289939, LOC112291856, LOC112292160, LOC112292306, LOC112293056, Pp3c20_14410, Pp3c20_14450, Pp3c21_14810, Pp3c3_23550, Pp3c3_23630,
Pp3c5_25140, Pp3c6_8610, Pp3s58_150

MapMan bin: Enzyme classification > EC_1 oxidoreductases > EC_1.3 oxidoreductase acting on CH-CH group of donor
Identifier: 50.1.3
Parent bin: Enzyme classification > EC_1 oxidoreductases
